Coenzyme F420 biosynthesis in Mycobacterium hiberniae

Class: Cofactor biosynthesis. Proteins placed by automatic annotation (unreviewed entries).

Member: phosphoenolpyruvate guanylyltransferase (EC 2.7.7.105). Genes: cofC (MHIB_21180, A0A7I7X324)
  phosphoenolpyruvate + GTP + H(+) = enolpyruvoyl-2-diphospho-5'-guanosine + diphosphate [RHEA:30519]
